Glycine and Serine Metabolism in Corynebacterium pyruviciproducens ATCC BAA 1742
Subsystem of EMBL GEMs Corynebacterium pyruviciproducens ATCC BAA 1742, a genome-scale metabolic model of Corynebacterium pyruviciproducens ATCC BAA 1742. It holds 9 reactions and 11 genes.
The model file names no subsystems; reactions are grouped by the subsystem or pathway that their identifiers have in BiGG, VMH, KEGG or MetaCyc, so a group may be only a fragment of its pathway.

1. D-serine dehydrogenase (DSERDHr)
   NADP+ + D-Serine <-> 2-Aminomalonate semialdehyde + H+ + NADPH  (cytosol)
   Genes: WP_016459197.1

2. L-serine dehydrogenase (LSERDHr), EC 1.1.1.276
   NADP+ + L-Serine <-> 2-Aminomalonate semialdehyde + H+ + NADPH  (cytosol)
   Genes: WP_016457994.1 or WP_016459197.1

3. Glycerate kinase (GLYCK2), EC 2.7.1.31
   ATP + (R)-Glycerate -> D-Glycerate 2-phosphate + ADP + H+  (cytosol)
   Genes: WP_040427246.1

4. Phosphoglycerate dehydrogenase (PGCD), EC 1.1.1.95
   3-Phospho-D-glycerate + NAD+ -> 3-Phosphohydroxypyruvate + H+ + NADH  (cytosol)
   Genes: WP_016457324.1

5. Phosphoserine transaminase (PSERT), EC 2.6.1.52
   3-Phosphohydroxypyruvate + L-Glutamate -> 2-Oxoglutarate + O-Phospho-L-serine  (cytosol)
   Genes: WP_016456954.1

6. Phosphoserine phosphatase (L-serine) (PSP_L), EC 3.1.3.3
   H2O + O-Phospho-L-serine -> Phosphate + L-Serine  (cytosol)
   Genes: WP_016457522.1 or WP_016458034.1 or WP_016459042.1

7. Glycine hydroxymethyltransferase, reversible (GHMT2r), EC 2.1.2.1
   L-Serine + 5,6,7,8-Tetrahydrofolate <-> Glycine + H2O + 5,10-Methylenetetrahydrofolate  (cytosol)
   Genes: WP_016457119.1

8. L-serine deaminase (SERD_L), EC 4.3.1.19
   L-Serine -> Ammonium + Pyruvate  (cytosol)
   Genes: WP_016457610.1

9. D-serine deaminase (SERD_D), EC 4.3.1.18
   D-Serine -> Ammonium + Pyruvate  (cytosol)
   Genes: WP_016457610.1 or WP_016458635.1

Genes: WP_016459197.1, WP_016457119.1, WP_040427246.1, WP_016457994.1, WP_016457324.1, WP_016456954.1, WP_016457522.1, WP_016458034.1, WP_016459042.1, WP_016457610.1, WP_016458635.1